Ribosome - Acidianus sulfidivorans
KEGG pathway asul03010
Organism: Acidianus sulfidivorans (Prokaryotes > Archaea > Thermoproteota > Acidianus)
Projected from a reference pathway through KEGG orthologs, so not all of it need apply to this organism.
Only part of this genome's gene assignments is listed here.
Class: Genetic Information Processing > Translation

Genes:
- DFR86_08900: 50S ribosomal protein L16 [K02866]
- rpl12p (DFR86_09265): large subunit ribosomal protein L12 [K02869]
- DFR86_06820: 50S ribosomal protein L14 [K02874]
- DFR86_06880: 50S ribosomal protein L15 [K02876]
- DFR86_06865: 50S ribosomal protein L18 [K02881]
- rpmC (DFR86_06805): large subunit ribosomal protein L29 [K02904]
- DFR86_06875: 50S ribosomal protein L30 [K02907]
- DFR86_09215: 50S ribosomal protein L31e [K02910]
- DFR86_06855: 50S ribosomal protein L32e [K02912]
- DFR86_06900: 50S ribosomal protein L34e [K02915]
- DFR86_09210: 50S ribosomal protein L39e [K02924]
- DFR86_07185: 50S ribosomal protein L40e [K02927]
- DFR86_06790: 30S ribosomal protein S19 [K02965]
- DFR86_05965: 30S ribosomal protein S27ae [K02977]
- DFR86_06650: 30S ribosomal protein S3ae [K02984]
- DFR86_05795: 30S ribosomal protein S4 [K02986]
- DFR86_06070: 30S ribosomal protein S6e [K02991]
- DFR86_06845: 30S ribosomal protein S8 [K02994]
- DFR86_07320: 30S ribosomal protein S8e [K02995]
- DFR86_05770: 30S ribosomal protein S9 [K02996]
